Protein lipoylation via endogenous pathway in Martelella lutilitoris

Class: Protein modification. Proteins placed by automatic annotation (unreviewed entries).

Sub-pathway: protein N(6)-(lipoyl)lysine from octanoyl-[acyl-carrier-protein]
Step 1 of 2: lipoyl(octanoyl) transferase (EC 2.3.1.181). Genes: lipB (FF124_13350, A0A5C4JPM4)
  octanoyl-[ACP] + L-lysyl-[protein] = N(6)-octanoyl-L-lysyl-[protein] + holo-[ACP] + H(+) [RHEA:17665]
Step 2 of 2: lipoyl synthase (EC 2.8.1.8). Genes: lipA (FF124_13855, A0A5C4JPV3)
  [[Fe-S] cluster scaffold protein carrying a second [4Fe-4S](2+) cluster] + N(6)-octanoyl-L-lysyl-[protein] + 2 oxidized [2Fe-2S]-[ferredoxin] + 2 S-adenosyl-L-methionine + 4 H(+) = [[Fe-S] cluster scaffold protein] + N(6)-[(R)-dihydrolipoyl]-L-lysyl-[protein] + 4 Fe(3+) + 2 hydrogen sulfide + 2 5'-deoxyadenosine + 2 L-methionine + 2 reduced [2Fe-2S]-[ferredoxin] [RHEA:16585]
